Organism: Rattus norvegicus (translated from human by orthology)
Evidence: text mining, prediction, high-throughput screens or automatic expansion of pathway diagrams; not curated as such by hand

Text-mined or predicted regulation:
1. Pten acts on [this gene product] [Sparser; PMID 18691077]
2. Fos (Protein c-Fos) induces transcription of [this gene product] [ExTRI, GEREDB, PAZAR, DoRothEA confidence D; PMID 17277740, 17452746, 18689604, 20486760, 8774698, 8872603]
3. Tbp induces transcription of [this gene product] [ExTRI; PMID 12612066, 16705163, 21840992]
4. Arnt represses transcription of [this gene product] [GEREDB; PMID 20819234]
5. Bach2 represses transcription of [this gene product] [GEREDB; PMID 17018862]
6. E2f4 regulates transcription of [this gene product] [HTRIdb, PAZAR, DoRothEA confidence D; PMID 17531812]
7. Esr2 induces transcription of [this gene product] [GEREDB; PMID 16330533]
8. Kat7 (Histone acetyltransferase KAT7) induces transcription of [this gene product] [ExTRI; PMID 16705163]
9. Kdm5a induces transcription of [this gene product] [ExTRI, GEREDB; PMID 20406991]
10. Ncoa3 induces transcription of [this gene product] [ExTRI; PMID 22370642]
11. Smad5 (SMAD family member 5) induces transcription of [this gene product] [GEREDB; PMID 19245827]
12. Ssrp1 (FACT complex subunit SSRP1) induces transcription of [this gene product] [ExTRI; PMID 19481521]
13. Taf1 induces transcription of [this gene product] [ExTRI; PMID 21840992]
14. Transcription factors without a cited paper, each regulates transcription of [this gene product]: Cebpb, Maff [ENCODE-proximal]; Esr1, Foxa1, Foxp1, Hnf4a, Tal1, Tfap2c [PAZAR, DoRothEA confidence D]; Mitf [HOCOMOCO, PAZAR, DoRothEA confidence C]; Nfic [RegNetwork, TRED, DoRothEA confidence D]; Spi1 [ARACNe-GTEx, ENCODE-proximal, PAZAR, DoRothEA confidence D]

Target: Hmox1
Identifier: P06762
Protein name: Heme oxygenase 1